L-methionine biosynthesis via de novo pathway in Natrinema longum

Class: Amino-acid biosynthesis. Proteins placed by automatic annotation (unreviewed entries).

Sub-pathway: L-homoserine from L-aspartate
Step 1 of 3: aspartate kinase (EC 2.7.2.4). Genes: J0X27_06050 (A0A8A2UCN7)
  L-aspartate + ATP = 4-phospho-L-aspartate + ADP [RHEA:23776]

Sub-pathway: O-acetyl-L-homoserine from L-homoserine
Step 1 of 1: homoserine O-acetyltransferase (EC 2.3.1.31). Genes: metX (J0X27_09635, A0A8A2U487)
  L-homoserine + acetyl-CoA = O-acetyl-L-homoserine + CoA [RHEA:13701]

Not placed at a step:
Other members. Genes: J0X27_13310 (A0A8A2U759)
